Chorismate biosynthesis in Streptomyces cyaneochromogenes

Class: Metabolic intermediate biosynthesis. Proteins placed by automatic annotation (unreviewed entries).

Sub-pathway: chorismate from D-erythrose 4-phosphate and phosphoenolpyruvate
Step 1 of 7: 3-deoxy-7-phosphoheptulonate synthase (EC 2.5.1.54). Genes: EJ357_12410 (A0A3S9M4Q6)
  D-erythrose 4-phosphate + phosphoenolpyruvate + H2O = 7-phospho-2-dehydro-3-deoxy-D-arabino-heptonate + phosphate [RHEA:14717]
Step 2 of 7: 3-dehydroquinate synthase (EC 4.2.3.4). Genes: aroB (EJ357_08250, A0A3S9M2L5)
  7-phospho-2-dehydro-3-deoxy-D-arabino-heptonate = 3-dehydroquinate + phosphate [RHEA:21968]
Step 3 of 7: 3-dehydroquinate dehydratase (EC 4.2.1.10). Genes: aroQ (EJ357_11350, A0A3Q9ER41)
  3-dehydroquinate = 3-dehydroshikimate + H2O [RHEA:21096]
Step 4 of 7: shikimate dehydrogenase (NADP(+)) (EC 1.1.1.25). Genes: aroE (EJ357_39750, A0A3S9MI23)
  shikimate + NADP(+) = 3-dehydroshikimate + NADPH + H(+) [RHEA:17737]
Step 5 of 7: shikimate kinase (EC 2.7.1.71). Genes: aroK (EJ357_08255, A0A3S9M2M7)
  shikimate + ATP = 3-phosphoshikimate + ADP + H(+) [RHEA:13121]
Step 6 of 7: 3-phosphoshikimate 1-carboxyvinyltransferase (EC 2.5.1.19). Genes: aroA (EJ357_30765, A0A3Q9EQZ1), aroA (EJ357_16640, A0A3S9M6U6)
  3-phosphoshikimate + phosphoenolpyruvate = 5-O-(1-carboxyvinyl)-3-phosphoshikimate + phosphate [RHEA:21256]
Step 7 of 7: chorismate synthase (EC 4.2.3.5). Genes: aroC (EJ357_08260, A0A3S9M2M0)
  5-O-(1-carboxyvinyl)-3-phosphoshikimate = chorismate + phosphate [RHEA:21020]
